Pantothenate/CoA biosynthesis in Moorella thermoacetica DSM 2955

Genome GCF_001267435.1 (Clostridia); 6 of 13 orthologous groups present.

- PanB, Ketopantoate hydroxymethyltransferase (COG0413; EC 2.1.2.11): MOTHA_RS00635 (WP_011391669.1, 269 aa)
- PanD, Aspartate 1-decarboxylase (COG0853; EC 4.1.1.11): MOTHA_RS00740 (WP_011391689.1, 128 aa)
- PanC, Pantothenate synthetase (pantoate--beta-alanine ligase, AMP-forming) (COG0414; EC 6.3.2.1): MOTHA_RS00735 (WP_011391688.1, 283 aa)
- CoaBC, Phosphopantothenoylcysteine synthetase (COG0452; EC 4.1.1.36;EC 6.3.2.5): MOTHA_RS04605 (WP_053094703.1, 416 aa)
- CoaD, Phosphopantetheine adenylyltransferase (COG0669; EC 2.7.7.3): MOTHA_RS09665 (WP_277995511.1, 158 aa)
- CoaE, Dephospho-CoA kinase (COG0237; EC 2.7.1.24): MOTHA_RS09495 (WP_011393338.1, 212 aa)
Not found in this genome: PanE (COG1893), GadA (COG0076), aPPS (COG1701), CoaA (COG1072), PanK (COG5146), PoK (COG1829), CAB4 (COG1019)
